Organism: Homo sapiens

Components:
GRID2IP (Delphilin, UniProt A4D2P6)
PLEKHG5 (Pleckstrin homology domain-containing family G member 5, UniProt O94827)
WEE1 (Wee1-like protein kinase, UniProt P30291)
YWHAZ (14-3-3 protein zeta/delta, UniProt P63104)
FOXO4 (Forkhead box protein O4, UniProt P98177)
YWHAH (14-3-3 protein eta, UniProt Q04917)
ANKRD55 (Ankyrin repeat domain-containing protein 55, UniProt Q3KP44)
SYDE2 (Rho GTPase-activating protein SYDE2, UniProt Q5VT97)
CDR2L (Cerebellar degeneration-related protein 2-like, UniProt Q86X02)
GPSM3 (G protein-signaling modulator 3, UniProt Q9Y4H4)

hu.MAP: huMAP3_08480.1
Evidence: machine learning method evidence used in automatic assertion (ECO:0008004)

Complex: Predicted complex ANKRD55-CDR2L-FOXO4-GPSM3 and others
Complex Portal accession: CPX-19369